Ergothioneine biosynthesis in Mycolicibacterium duvalii

Class: Amino-acid biosynthesis. Proteins placed by automatic annotation (unreviewed entries).

Member: glutamate--cysteine ligase (EC 6.3.2.2). Genes: egtA (MDUV_47490, A0A7I7K8K1)
  L-cysteine + L-glutamate + ATP = gamma-L-glutamyl-L-cysteine + ADP + phosphate + H(+) [RHEA:13285]
Member: L-histidine N(alpha)-methyltransferase (EC 2.1.1.44). Genes: egtD (MDUV_47520, A0A7I7K908)
  L-histidine + 3 S-adenosyl-L-methionine = hercynine + 3 S-adenosyl-L-homocysteine + 3 H(+) [RHEA:38471]
Member: gamma-glutamyl hercynylcysteine S-oxide synthase (EC 1.14.99.50). Genes: egtB (MDUV_47500, A0A7I7K6S2)
  gamma-L-glutamyl-L-cysteine + hercynine + O2 = gamma-L-glutamyl-hercynylcysteine S-oxide + H2O [RHEA:42672]
Member: hercynylcysteine S-oxide lyase (EC 4.4.1.36). Genes: egtE (MDUV_47530, A0A7I7K752)
  S-(hercyn-2-yl)-L-cysteine S-oxide + AH2 + H(+) = ergothioneine + pyruvate + A + NH4(+) [RHEA:42688]
